AGORA2 Dysgonomonas gadei ATCC BAA 286: Valine, leucine, and isoleucine metabolism
Organism: Dysgonomonas gadei ATCC BAA 286
24 reactions and 14 genes.

1. dihydroxy-acid dehydratase (2,3-dihydroxy-3-methylbutanoate), EC 4.2.1.9
   (R)-2,3-Dihydroxy-3-methylbutanoate → 3-methyl-2-oxobutanoate + H2O  (cytosol)
   Genes: 742766.3.312.peg
   MetaNetX MNXR68691

2. 3-methyl-2-oxobutanoate synthase, EC 2.3.3.13, 4.1.3.12
   3-Carboxy-3-hydroxy-4-methylpentanoate + CoA + H+ ⇌ 3-methyl-2-oxobutanoate + Acetyl-CoA + H2O  (cytosol)
   Genes: 742766.3.149.peg
   MetaNetX MNXR3135

3. Valine Transaminase, EC 2.6.1.42, 2.6.1.6
   2-Oxoglutarate + L-valine ⇌ 3-methyl-2-oxobutanoate + L-glutamate  (cytosol)
   Genes: 742766.3.1330_18.peg
   KEGG R01214; MetaNetX MNXR96230

4. Isoleucine Transaminase, EC 2.6.1.42
   2-Oxoglutarate + L-isoleucine ⇌ 3-methyl-2-oxopentanoate + L-glutamate  (cytosol)
   Genes: 742766.3.1330_18.peg
   Rhea 24804; KEGG R02199; MetaNetX MNXR96228

5. 2-oxoisovalerate dehydrogenase (acylating; 3-methyl-2-oxopentanoate), EC 1.2.1.25
   3-methyl-2-oxopentanoate + CoA + NAD+ → 2-methylbutanoyl-CoA(4-) + CO2 + NADH  (cytosol)
   MetaNetX MNXR79602

6. Leucine Transaminase, EC 2.6.1.42, 2.6.1.6, 2.6.1.67
   2-Oxoglutarate + L-leucine ⇌ 4-methyl-2-oxopentanoate + L-glutamate  (cytosol)
   Genes: 742766.3.1330_18.peg
   Rhea 18324; KEGG R01090; MetaNetX MNXR96229

7. 2-oxoisovalerate dehydrogenase (acylating; 4-methyl-2-oxopentaoate), EC 1.2.1.25
   4-methyl-2-oxopentanoate + CoA + NAD+ ⇌ CO2 + Isovaleryl-CoA + NADH  (cytosol)
   MetaNetX MNXR3955

8. citramalate synthase
   Acetyl-CoA + H2O + Pyruvate → (R)-2-Methylmalate + CoA + H+  (cytosol)
   Genes: 742766.3.153.peg

9. (2R,3S)-3-methylmalate:NAD+ oxidoreductase
   D-erythro-3-Methylmalate + NAD+ → 2-Oxobutanoate + CO2 + NADH  (cytosol)
   Genes: 742766.3.155.peg

10. (S)-2-Aceto-2-hydroxybutanoate pyruvate-lyase (carboxylating), EC 2.2.1.6
   2-Oxobutanoate + Hydroxy ethyl Thiamin diphosphate ⇌ (S)-2-Aceto-2-hydroxybutanoate + Thiamine diphosphate  (cytosol)
   Genes: 742766.3.314_6.peg or 742766.3.315_7.peg
   MetaNetX MNXR79679

11. (S)-2-Aceto-2-hydroxybutanoate isomerase, EC 1.1.1.86, 5.4.99.3
   (S)-2-Aceto-2-hydroxybutanoate ⇌ (R)-3-Hydroxy-3-methyl-2-oxopentanoate  (cytosol)
   Genes: g.3127.peg.2260 or g.3127.peg.2260
   MetaNetX MNXR76597

12. (R)-2,3-Dihydroxy-3-methylpentanoate:NADP+ oxidoreductase, EC 1.1.1.86
   (R)-2,3-Dihydroxy-3-methylpentanoate + NADP+ ⇌ (R)-3-Hydroxy-3-methyl-2-oxopentanoate + H+ + NADPH  (cytosol)
   Genes: g.3127.peg.2260 or g.3127.peg.2260
   MetaNetX MNXR83171

13. ketol-acid reductoisomerase (2-Acetolactate), EC 1.1.1.86
   (S)-2-Aceto-2-hydroxybutanoate + H+ + NADPH ⇌ (R)-2,3-Dihydroxy-3-methylpentanoate + NADP+  (cytosol)
   Genes: 742766.3.317.peg

14. Dihydroxy-acid dehydratase (2,3-dihydroxy-3-methylpentanoate), EC 4.2.1.9
   (R)-2,3-Dihydroxy-3-methylpentanoate → 3-methyl-2-oxopentanoate + H2O  (cytosol)
   Genes: 742766.3.312.peg
   MetaNetX MNXR79704

15. pyruvatethiamin diphosphate acetaldehydetransferase, EC 2.2.1.6
   H+ + Pyruvate + Thiamine diphosphate → CO2 + Hydroxy ethyl Thiamin diphosphate  (cytosol)
   Genes: 742766.3.peg.314 or 742766.3.peg.315
   MetaNetX MNXR73600

16. 2-Acetolactate pyruvate-lyase (carboxylating), EC 2.2.1.6
   (S)-2-Acetolactate + Thiamine diphosphate ⇌ Hydroxy ethyl Thiamin diphosphate + Pyruvate  (cytosol)
   Genes: 742766.3.314_6.peg or 742766.3.315_7.peg
   MetaNetX MNXR70454

17. 3-isopropylmalate dehydrogenase (EC 1.1.1.85)
   3-Carboxy-2-hydroxy-4-methylpentanoate + NAD+ ⇌ 3-Carboxy-4-methyl-2-oxopentanoate + H+ + NADH  (cytosol)
   Genes: 742766.3.155.peg
   MetaNetX MNXR3132

18. 2-Oxo-4-methyl-3-carboxypentanoate decarboxylation, EC 1.1.1.85
   3-Carboxy-4-methyl-2-oxopentanoate + H+ → 4-methyl-2-oxopentanoate + CO2  (cytosol)
   MetaNetX MNXR3962

19. 3-isopropylmalate dehydratase, EC 4.2.1.33
   3-Carboxy-2-hydroxy-4-methylpentanoate ⇌ 2-Isopropylmaleate + H2O  (cytosol)
   Genes: 742766.3.151_15.peg or 742766.3.152_16.peg
   MetaNetX MNXR3134

20. 2-isopropylmalate hydratase, EC 4.2.1.33
   2-Isopropylmaleate + H2O ⇌ 3-Carboxy-3-hydroxy-4-methylpentanoate  (cytosol)
   Genes: 742766.3.151_15.peg or 742766.3.152_16.peg
   MetaNetX MNXR3133

21. ketol-acid reductoisomerase (2,3-dihydroxy-3-methylbutanoate), EC 1.1.1.86
   (R)-2,3-Dihydroxy-3-methylbutanoate + NADP+ ⇌ (S)-2-Acetolactate + H+ + NADPH  (cytosol)
   Genes: 742766.3.317.peg
   MetaNetX MNXR69294

22. (S)-2-Acetolactate isomerase, EC 5.4.99.3, 1.1.1.86
   (S)-2-Acetolactate ⇌ 2-Oxo-3-hydroxyisovalerate  (cytosol)
   Genes: 742766.3.317.peg
   MetaNetX MNXR74397

23. ketol-acid reductoisomerase (2,3-dihydroxy-3-methylbutanoate), EC 1.1.1.86
   (R)-2,3-Dihydroxy-3-methylbutanoate + NADP+ ⇌ 2-Oxo-3-hydroxyisovalerate + H+ + NADPH  (cytosol)
   Genes: 742766.3.317.peg
   MetaNetX MNXR74267

24. Methylmalonyl Coenzyme A Decarboxylase, EC 4.1.1.9
   H+ + (S)-methylmalonyl-CoA(5-) → CO2 + Propanoyl-CoA  (cytosol)
   Genes: g.3127.peg.179
   MetaNetX MNXR74464

Genes: g.3127.peg.2260, 742766.3.149.peg, 742766.3.314_6.peg, 742766.3.315_7.peg, 742766.3.peg.314, 742766.3.peg.315, 742766.3.317.peg, 742766.3.153.peg, 742766.3.312.peg, 742766.3.1330_18.peg, 742766.3.155.peg, 742766.3.151_15.peg, 742766.3.152_16.peg, g.3127.peg.179